A KEGG organism pathway
Organism: Aethina tumida (small hive beetle) (Eukaryotes > Animals > Insects > Coleoptera)
Derived from the reference map by orthology, which does not show that the pathway is active here.

Reaction sequence 1
(1) 1-Phosphatidyl-D-myo-inositol => 1-Phosphatidyl-1D-myo-inositol 4-phosphate. ATP + 1-Phosphatidyl-D-myo-inositol <=> ADP + 1-Phosphatidyl-1D-myo-inositol 4-phosphate (R03361, EC 2.7.1.67). Catalysed by phosphatidylinositol 4-kinase A: Pi4KIIIalpha (109602389); phosphatidylinositol 4-kinase type 2: Pi4KIIalpha (109596115); phosphatidylinositol 4-kinase B: fwd (109594958).
(2) 1-Phosphatidyl-1D-myo-inositol 4-phosphate => 1-Phosphatidyl-D-myo-inositol 4,5-bisphosphate. ATP + 1-Phosphatidyl-1D-myo-inositol 4-phosphate <=> ADP + 1-Phosphatidyl-D-myo-inositol 4,5-bisphosphate (R03469, EC 2.7.1.68). Catalysed by 1-phosphatidylinositol-4-phosphate 5-kinase: PIP5K59B (109608271).
(3) 1-Phosphatidyl-D-myo-inositol 4,5-bisphosphate => D-myo-Inositol 1,4,5-trisphosphate. 1-Phosphatidyl-D-myo-inositol 4,5-bisphosphate + H2O <=> D-myo-Inositol 1,4,5-trisphosphate + 1,2-Diacyl-sn-glycerol (R03435, EC 3.1.4.11). Catalysed by phosphatidylinositol phospholipase C, gamma-1: sl (109597552); phosphatidylinositol phospholipase C, beta: norpA (109599005), Plc21C (109606177); phosphatidylinositol phospholipase C, epsilon: 109608601.
(4) D-myo-Inositol 1,4,5-trisphosphate => 1D-myo-Inositol 1,3,4,5-tetrakisphosphate. ATP + D-myo-Inositol 1,4,5-trisphosphate <=> ADP + 1D-myo-Inositol 1,3,4,5-tetrakisphosphate (R03433, EC 2.7.1.127). Catalysed by 1D-myo-inositol-triphosphate 3-kinase: IP3K1 (109598141).

Reaction sequence 2
(1) 1D-myo-Inositol 1,3,4-trisphosphate => 1D-myo-Inositol 1,3,4,6-tetrakisphosphate. ATP + 1D-myo-Inositol 1,3,4-trisphosphate <=> ADP + 1D-myo-Inositol 1,3,4,6-tetrakisphosphate (R03429, EC 2.7.1.159). Catalysed by inositol-1,3,4-trisphosphate 5/6-kinase / inositol-tetrakisphosphate 1-kinase: 109595277.
(2) 1D-myo-Inositol 1,3,4,6-tetrakisphosphate => 1D-myo-Inositol 1,3,4,5,6-pentakisphosphate. ATP + 1D-myo-Inositol 1,3,4,6-tetrakisphosphate <=> ADP + 1D-myo-Inositol 1,3,4,5,6-pentakisphosphate (R03478, EC 2.7.1.140). Catalysed by inositol-polyphosphate multikinase: Ipk2 (109608507).
(3) 1D-myo-Inositol 1,3,4,5,6-pentakisphosphate => Phytic acid. Phytic acid + ADP <=> 1D-myo-Inositol 1,3,4,5,6-pentakisphosphate + ATP (R05202, EC 2.7.1.158). Catalysed by inositol-pentakisphosphate 2-kinase: Ipk1 (109601318).

Reaction sequence 3 (genes listed for only part of it)
(1) 1D-myo-Inositol 1,3,4,5-tetrakisphosphate => 1D-myo-Inositol 1,3,4-trisphosphate. 1D-myo-Inositol 1,3,4,5-tetrakisphosphate + H2O <=> 1D-myo-Inositol 1,3,4-trisphosphate + Orthophosphate (R03430, EC 3.1.3.56). Catalysed by inositol polyphosphate 5-phosphatase INPP5A: 5PtaseI (109595501); inositol polyphosphate 5-phosphatase INPP5J/K: 109606323.
(2) 1D-myo-Inositol 1,3,4-trisphosphate => D-myo-Inositol 3,4-bisphosphate. 1D-myo-Inositol 1,3,4-trisphosphate + H2O <=> D-myo-Inositol 3,4-bisphosphate + Orthophosphate (R03427, EC 3.1.3.57). Catalysed by inositol polyphosphate 1-phosphatase: Ipp (109601500).
(3) D-myo-Inositol 3,4-bisphosphate => 1D-myo-Inositol 3-phosphate. Reaction R04372. No gene is listed for this step.
(4) 1D-myo-Inositol 3-phosphate => myo-Inositol. 1D-myo-Inositol 3-phosphate + H2O <=> myo-Inositol + Orthophosphate (R01187, EC 3.1.3.25). Catalysed by myo-inositol-1(or 4)-monophosphatase: 109597423, 109601967.

Further reactions
* 1-Phosphatidyl-D-myo-inositol => Inositol 1-phosphate. 1-Phosphatidyl-D-myo-inositol + H2O <=> Inositol 1-phosphate + 1,2-Diacyl-sn-glycerol (R03332, EC 3.1.4.11). Catalysed by phosphatidylinositol phospholipase C, gamma-1: sl; phosphatidylinositol phospholipase C, beta: norpA, Plc21C; phosphatidylinositol phospholipase C, epsilon: 109608601.
* Inositol 1-phosphate => myo-Inositol. Inositol 1-phosphate + H2O <=> myo-Inositol + Orthophosphate (R01185, EC 3.1.3.25). Catalysed by myo-inositol-1(or 4)-monophosphatase: 109597423, 109601967.
* 3-Oxopropanoate => Acetyl-CoA. 3-Oxopropanoate + CoA + NAD+ <=> Acetyl-CoA + CO2 + NADH + H+ (R00705, EC 1.2.1.18, 1.2.1.27). Catalysed by malonate-semialdehyde dehydrogenase (acetylating) / methylmalonate-semialdehyde dehydrogenase: 109598397.
* 3-Oxopropanoate => Acetyl-CoA. 3-Oxopropanoate + CoA + NADP+ <=> Acetyl-CoA + CO2 + NADPH + H+ (R00706, EC 1.2.1.18). Catalysed by malonate-semialdehyde dehydrogenase (acetylating) / methylmalonate-semialdehyde dehydrogenase: 109598397.
* Glycerone phosphate => D-Glyceraldehyde 3-phosphate. D-Glyceraldehyde 3-phosphate <=> Glycerone phosphate (R01015, EC 5.3.1.1). Catalysed by triosephosphate isomerase (TIM): Tpi (109597957).
* myo-Inositol => D-Glucuronate. myo-Inositol + Oxygen <=> D-Glucuronate + H2O (R01184, EC 1.13.99.1). Catalysed by inositol oxygenase: 109604078.
* myo-Inositol => 1-Phosphatidyl-D-myo-inositol. CDP-diacylglycerol + myo-Inositol <=> CMP + 1-Phosphatidyl-D-myo-inositol (R01802, EC 2.7.8.11). Catalysed by CDP-diacylglycerol--inositol 3-phosphatidyltransferase: 109605702.
* 1-Phosphatidyl-D-myo-inositol => 1-Phosphatidyl-1D-myo-inositol 3-phosphate. ATP + 1-Phosphatidyl-D-myo-inositol <=> ADP + 1-Phosphatidyl-1D-myo-inositol 3-phosphate (R03362, EC 2.7.1.137, 2.7.1.154). Catalysed by phosphatidylinositol 3-kinase: Pi3K59F (109603468); phosphatidylinositol-4-phosphate 3-kinase: Pi3K68D (109594760).
* 1-Phosphatidyl-1D-myo-inositol 3-phosphate => 1-Phosphatidyl-D-myo-inositol. 1-Phosphatidyl-1D-myo-inositol 3-phosphate + H2O <=> 1-Phosphatidyl-D-myo-inositol + Orthophosphate (R03363, EC 3.1.3.67). Catalysed by phosphatidylinositol-3,4,5-trisphosphate 3-phosphatase and dual-specificity protein phosphatase PTEN: Pten (109597493).
* Phosphatidylinositol-3,4,5-trisphosphate => 1-Phosphatidyl-D-myo-inositol 4,5-bisphosphate. Phosphatidylinositol-3,4,5-trisphosphate + H2O <=> 1-Phosphatidyl-D-myo-inositol 4,5-bisphosphate + Orthophosphate (R04513, EC 3.1.3.67). Catalysed by phosphatidylinositol-3,4,5-trisphosphate 3-phosphatase and dual-specificity protein phosphatase PTEN: Pten.
* 1-Phosphatidyl-D-myo-inositol 4,5-bisphosphate => 1-Phosphatidyl-1D-myo-inositol 4-phosphate. 1-Phosphatidyl-D-myo-inositol 4,5-bisphosphate + H2O <=> 1-Phosphatidyl-1D-myo-inositol 4-phosphate + Orthophosphate (R04404, EC 3.1.3.36). Catalysed by inositol polyphosphate 5-phosphatase INPP5B/F: Ocrl (109600430); inositol polyphosphate 5-phosphatase INPP5E: 109600439; synaptojanin: 109603848.
* 1-Phosphatidyl-1D-myo-inositol 4-phosphate => 1-Phosphatidyl-1D-myo-inositol 3,4-bisphosphate. ATP + 1-Phosphatidyl-1D-myo-inositol 4-phosphate <=> ADP + 1-Phosphatidyl-1D-myo-inositol 3,4-bisphosphate (R05795, EC 2.7.1.154). Catalysed by phosphatidylinositol-4-phosphate 3-kinase: Pi3K68D.
* 1-Phosphatidyl-1D-myo-inositol 3-phosphate => 1-Phosphatidyl-1D-myo-inositol 3,5-bisphosphate. ATP + 1-Phosphatidyl-1D-myo-inositol 3-phosphate <=> ADP + 1-Phosphatidyl-1D-myo-inositol 3,5-bisphosphate (R05802, EC 2.7.1.150). Catalysed by 1-phosphatidylinositol-3-phosphate 5-kinase: 109594250.
* 1-Phosphatidyl-1D-myo-inositol 3,5-bisphosphate => 1-Phosphatidyl-1D-myo-inositol 5-phosphate. 1-Phosphatidyl-1D-myo-inositol 3,5-bisphosphate + H2O <=> 1-Phosphatidyl-1D-myo-inositol 5-phosphate + Orthophosphate (R10928, EC 3.1.3.95). Catalysed by myotubularin-related protein 1/2: mtm (109599804); myotubularin-related protein 3/4: 109599647; myotubularin-related protein 6/7/8: Mtmr6 (109605031).
* 1-Phosphatidyl-1D-myo-inositol 5-phosphate => 1-Phosphatidyl-D-myo-inositol 4,5-bisphosphate. ATP + 1-Phosphatidyl-1D-myo-inositol 5-phosphate <=> ADP + 1-Phosphatidyl-D-myo-inositol 4,5-bisphosphate (R05803, EC 2.7.1.149). Catalysed by 1-phosphatidylinositol-5-phosphate 4-kinase: PIP4K (109605103).
* 1-Phosphatidyl-D-myo-inositol 4,5-bisphosphate => Phosphatidylinositol-3,4,5-trisphosphate. ATP + 1-Phosphatidyl-D-myo-inositol 4,5-bisphosphate <=> ADP + Phosphatidylinositol-3,4,5-trisphosphate (R04545, EC 2.7.1.153). Catalysed by phosphatidylinositol-4,5-bisphosphate 3-kinase catalytic subunit alpha/beta/delta: Pi3K92E (109603537).
* Phosphatidylinositol-3,4,5-trisphosphate => 1-Phosphatidyl-1D-myo-inositol 3,4-bisphosphate. Phosphatidylinositol-3,4,5-trisphosphate + H2O <=> 1-Phosphatidyl-1D-myo-inositol 3,4-bisphosphate + Orthophosphate (R09827, EC 3.1.3.36). Catalysed by inositol polyphosphate 5-phosphatase INPP5B/F: Ocrl; inositol polyphosphate 5-phosphatase INPP5E: 109600439; synaptojanin: 109603848.
* 1-Phosphatidyl-1D-myo-inositol 3,5-bisphosphate => 1-Phosphatidyl-1D-myo-inositol 3-phosphate. 1-Phosphatidyl-1D-myo-inositol 3,5-bisphosphate + H2O <=> 1-Phosphatidyl-1D-myo-inositol 3-phosphate + Orthophosphate (R12124, EC 3.1.3.-). Catalysed by phosphatidylinositol 3,5-bisphosphate 5-phosphatase: FIG4 (109598152).
* 1-Phosphatidyl-1D-myo-inositol 4-phosphate => 1-Phosphatidyl-D-myo-inositol. 1-Phosphatidyl-1D-myo-inositol 4-phosphate + H2O <=> 1-Phosphatidyl-D-myo-inositol + Orthophosphate (R11680, EC 3.1.3.-). Catalysed by phosphatidylinositol 4-phosphatase: 109597292; phosphatidylinositol 4-phosphatase: sp3 (109596537).
* D-myo-Inositol 1,4,5-trisphosphate => 1D-myo-Inositol 1,4-bisphosphate. D-myo-Inositol 1,4,5-trisphosphate + H2O <=> 1D-myo-Inositol 1,4-bisphosphate + Orthophosphate (R03394, EC 3.1.3.56). Catalysed by inositol polyphosphate 5-phosphatase INPP5A: 5PtaseI; inositol polyphosphate 5-phosphatase INPP5J/K: 109606323.
* 1D-myo-Inositol 1,4-bisphosphate => myo-Inositol 4-phosphate. 1D-myo-Inositol 1,4-bisphosphate + H2O <=> myo-Inositol 4-phosphate + Orthophosphate (R03393, EC 3.1.3.57). Catalysed by inositol polyphosphate 1-phosphatase: Ipp.
* myo-Inositol 4-phosphate => myo-Inositol. myo-Inositol 4-phosphate + H2O <=> myo-Inositol + Orthophosphate (R01186, EC 3.1.3.25). Catalysed by myo-inositol-1(or 4)-monophosphatase: 109597423, 109601967.
* D-myo-Inositol 1,4,5-trisphosphate => 1D-myo-Inositol 1,4,5,6-tetrakisphosphate. ATP + D-myo-Inositol 1,4,5-trisphosphate <=> ADP + 1D-myo-Inositol 1,4,5,6-tetrakisphosphate (R05800, EC 2.7.1.151). Catalysed by inositol-polyphosphate multikinase: Ipk2.
* 1D-myo-Inositol 1,4,5,6-tetrakisphosphate => 1D-myo-Inositol 1,3,4,5,6-pentakisphosphate. ATP + 1D-myo-Inositol 1,4,5,6-tetrakisphosphate <=> ADP + 1D-myo-Inositol 1,3,4,5,6-pentakisphosphate (R05801, EC 2.7.1.151). Catalysed by inositol-polyphosphate multikinase: Ipk2.
* 1D-myo-Inositol 1,3,4,5-tetrakisphosphate => D-myo-Inositol 1,4,5-trisphosphate. 1D-myo-Inositol 1,3,4,5-tetrakisphosphate + H2O <=> D-myo-Inositol 1,4,5-trisphosphate + Orthophosphate (R03434, EC 3.1.3.62). Catalysed by multiple inositol-polyphosphate phosphatase / 2,3-bisphosphoglycerate 3-phosphatase: 109599779, Mipp2 (109603461).
* 1D-myo-Inositol 1,3,4-trisphosphate => 1D-myo-Inositol 1,3,4,5-tetrakisphosphate. ATP + 1D-myo-Inositol 1,3,4-trisphosphate <=> ADP + 1D-myo-Inositol 1,3,4,5-tetrakisphosphate (R03428, EC 2.7.1.159). Catalysed by inositol-1,3,4-trisphosphate 5/6-kinase / inositol-tetrakisphosphate 1-kinase: 109595277.
* Phytic acid => 1-Diphosinositol pentakisphosphate. ATP + Phytic acid <=> ADP + 1-Diphosinositol pentakisphosphate (R05799, EC 2.7.4.24). Catalysed by inositol-hexakisphosphate/diphosphoinositol-pentakisphosphate 1-kinase: l(1)G0196 (109595122).
* 1-Diphosinositol pentakisphosphate => 1D-myo-Inositol 1,5-bis(diphosphate) 2,3,4,6-tetrakisphosphate. ATP + 1-Diphosinositol pentakisphosphate <=> ADP + 1D-myo-Inositol 1,5-bis(diphosphate) 2,3,4,6-tetrakisphosphate (R10548, EC 2.7.4.21). Catalysed by inositol-hexakisphosphate 5-kinase: Ip6k (109595650).
* Phytic acid => 5-PP-InsP5. ATP + Phytic acid <=> ADP + 5-PP-InsP5 (R09087, EC 2.7.4.21). Catalysed by inositol-hexakisphosphate 5-kinase: Ip6k.
* 5-PP-InsP5 => 1D-myo-Inositol 1,5-bis(diphosphate) 2,3,4,6-tetrakisphosphate. ATP + 5-PP-InsP5 <=> ADP + 1D-myo-Inositol 1,5-bis(diphosphate) 2,3,4,6-tetrakisphosphate (R08964, EC 2.7.4.24). Catalysed by inositol-hexakisphosphate/diphosphoinositol-pentakisphosphate 1-kinase: l(1)G0196.
* 1D-myo-Inositol 3,4,5,6-tetrakisphosphate <=> 1D-myo-Inositol 1,3,4,5,6-pentakisphosphate. ATP + 1D-myo-Inositol 3,4,5,6-tetrakisphosphate <=> ADP + 1D-myo-Inositol 1,3,4,5,6-pentakisphosphate (R03479, EC 2.7.1.134). Catalysed by inositol-1,3,4-trisphosphate 5/6-kinase / inositol-tetrakisphosphate 1-kinase: 109595277.
* D-Glucose 6-phosphate <=> 1D-myo-Inositol 3-phosphate (R07324, EC 5.5.1.4). Catalysed by myo-inositol-1-phosphate synthase: 109609255.

Name of this pathway: Inositol phosphate metabolism - Aethina tumida (small hive beetle)
KEGG pathway atd00562
Class: Metabolism > Carbohydrate metabolism

Modules complete in this genome
* Inositol phosphate metabolism, PI=> PIP2 => Ins(1,4,5)P3 => Ins(1,3,4,5)P4 (M00130)
* Inositol phosphate metabolism, Ins(1,3,4)P3 => phytate (M00132)
